A KEGG organism pathway
Organism: Weissella ceti WS74 (Prokaryotes > Bacteria > Bacilli > Weissella)
The steps and any description are KEGG's general ones. This genome's genes are matched to them by orthology.

Reactions
  L-Alanine <=> D-Alanine (R00401, EC 5.1.1.1). Catalysed by alanine racemase: WS74_0064.
  D-Alanine => D-Alanyl-D-alanine. ATP + 2 D-Alanine <=> ADP + Orthophosphate + D-Alanyl-D-alanine (R01150, EC 6.3.2.4). Catalysed by D-alanine-D-alanine ligase: WS74_0990.
  D-Alanine => O-D-Alanyl-poly(ribitol phosphate). ATP + D-Alanine + Poly(ribitol phosphate) <=> AMP + Diphosphate + O-D-Alanyl-poly(ribitol phosphate) (R02718, EC 6.1.1.13). Catalysed by D-alanine--poly(phosphoribitol) ligase subunit 1: WS74_0692; D-alanine--poly(phosphoribitol) ligase subunit 2: WS74_0690.
  D-Glutamine => D-Glutamate. D-Glutamine + H2O <=> D-Glutamate + Ammonia (R01579, EC 3.5.1.2). Catalysed by phosphoribosylformylglycinamidine synthase subunit PurQ / glutaminase: WS74_0684.
  D-Glutamate => UDP-N-acetylmuramoyl-L-alanyl-D-glutamate. ATP + UDP-N-acetylmuramoyl-L-alanine + D-Glutamate <=> ADP + Orthophosphate + UDP-N-acetylmuramoyl-L-alanyl-D-glutamate (R02783, EC 6.3.2.9). Catalysed by UDP-N-acetylmuramoylalanine--D-glutamate ligase: WS74_0300.
  L-Glutamate <=> D-Glutamate (R00260, EC 5.1.1.3). Catalysed by glutamate racemase: WS74_0426.

This pathway is D-Amino acid metabolism - Weissella ceti WS74.
KEGG pathway wct00470
Class: Metabolism > Metabolism of other amino acids
